Pathway: Biotin metabolism - Limnobaculum zhutongyuii
KEGG pathway prag00780
Organism: Limnobaculum zhutongyuii (Prokaryotes > Bacteria > Enterobacteria > Limnobaculum)
Projected from a reference pathway through KEGG orthologs, so not all of it need apply to this organism.
Class: Metabolism > Metabolism of cofactors and vitamins

[Pimeloyl-ACP biosynthesis, BioC-BioH pathway, malonyl-ACP => pimeloyl-ACP (module M00572, partly present)]
1) Malonyl-[acyl-carrier protein] => Malonyl-[acp] methyl ester. Reaction R09543. No gene is listed for this step.
2) Malonyl-[acp] methyl ester => 3-Ketoglutaryl-[acp] methyl ester. Malonyl-[acp] methyl ester + Malonyl-[acyl-carrier protein] <=> 3-Ketoglutaryl-[acp] methyl ester + CO2 + Acyl-carrier protein (R10115, EC 2.3.1.179, 2.3.1.41). Catalysed by 3-oxoacyl-[acyl-carrier-protein] synthase I: EKN56_11625, EKN56_11815, EKN56_20535; 3-oxoacyl-[acyl-carrier-protein] synthase II: EKN56_20520, fabF (EKN56_08585).
3) 3-Ketoglutaryl-[acp] methyl ester => 3-Hydroxyglutaryl-[acp] methyl ester. 3-Ketoglutaryl-[acp] methyl ester + NADPH + H+ <=> 3-Hydroxyglutaryl-[acp] methyl ester + NADP+ (R10116, EC 1.1.1.100). Catalysed by 3-oxoacyl-[acyl-carrier protein] reductase: EKN56_14690, EKN56_02490, EKN56_03405, EKN56_07700, fabG (EKN56_08595).
4) 3-Hydroxyglutaryl-[acp] methyl ester => Enoylglutaryl-[acp] methyl ester. 3-Hydroxyglutaryl-[acp] methyl ester <=> Enoylglutaryl-[acp] methyl ester + H2O (R10117, EC 4.2.1.59). Catalysed by 3-hydroxyacyl-[acyl-carrier-protein] dehydratase: fabZ (EKN56_04100).
5) Enoylglutaryl-[acp] methyl ester => Glutaryl-[acp] methyl ester. Enoylglutaryl-[acp] methyl ester + NADPH + H+ <=> Glutaryl-[acp] methyl ester + NADP+ (R10118, EC 1.3.1.10). Catalysed by enoyl-[acyl-carrier protein] reductase I: fabI (EKN56_08340).
6) Glutaryl-[acp] methyl ester => 3-Ketopimeloyl-[acp] methyl ester. Glutaryl-[acp] methyl ester + Malonyl-[acyl-carrier protein] <=> 3-Ketopimeloyl-[acp] methyl ester + CO2 + Acyl-carrier protein (R10119, EC 2.3.1.179, 2.3.1.41). Catalysed by 3-oxoacyl-[acyl-carrier-protein] synthase I: EKN56_11625, EKN56_11815, EKN56_20535; 3-oxoacyl-[acyl-carrier-protein] synthase II: EKN56_20520, fabF.
7) 3-Ketopimeloyl-[acp] methyl ester => 3-Hydroxypimeloyl-[acp] methyl ester. 3-Ketopimeloyl-[acp] methyl ester + NADPH + H+ <=> 3-Hydroxypimeloyl-[acp] methyl ester + NADP+ (R10120, EC 1.1.1.100). Catalysed by 3-oxoacyl-[acyl-carrier protein] reductase: EKN56_14690, EKN56_02490, EKN56_03405, EKN56_07700, fabG.
8) 3-Hydroxypimeloyl-[acp] methyl ester => Enoylpimeloyl-[acp] methyl ester. 3-Hydroxypimeloyl-[acp] methyl ester <=> Enoylpimeloyl-[acp] methyl ester + H2O (R10121, EC 4.2.1.59). Catalysed by 3-hydroxyacyl-[acyl-carrier-protein] dehydratase: fabZ.
9) Enoylpimeloyl-[acp] methyl ester => Pimeloyl-[acyl-carrier protein] methyl ester. Enoylpimeloyl-[acp] methyl ester + NADPH + H+ <=> Pimeloyl-[acyl-carrier protein] methyl ester + NADP+ (R10122, EC 1.3.1.10). Catalysed by enoyl-[acyl-carrier protein] reductase I: fabI.
10) Pimeloyl-[acyl-carrier protein] methyl ester => Pimeloyl-[acyl-carrier protein]. Pimeloyl-[acyl-carrier protein] methyl ester + H2O <=> Pimeloyl-[acyl-carrier protein] + Methanol (R09725, EC 3.1.1.85). Catalysed by pimeloyl-[acyl-carrier protein] methyl ester esterase: bioH (EKN56_18900).

[Biotin biosynthesis, pimeloyl-ACP/CoA => biotin (module M00123, partly present)]
1) Pimeloyl-[acyl-carrier protein] => 8-Amino-7-oxononanoate. Reaction R10124. No gene is listed for this step.
2) New starting compound: Pimeloyl-CoA => 8-Amino-7-oxononanoate. Reaction R03210. No gene is listed for this step.
3) 8-Amino-7-oxononanoate => 7,8-Diaminononanoate. S-Adenosyl-L-methionine + 8-Amino-7-oxononanoate <=> S-Adenosyl-4-methylthio-2-oxobutanoate + 7,8-Diaminononanoate (R03231, EC 2.6.1.62). Catalysed by adenosylmethionine---8-amino-7-oxononanoate aminotransferase: EKN56_04475.
4) 7,8-Diaminononanoate => Dethiobiotin. ATP + 7,8-Diaminononanoate + CO2 <=> ADP + Orthophosphate + Dethiobiotin (R03182, EC 6.3.3.3). Catalysed by dethiobiotin synthetase: bioD (EKN56_04465), bioD (EKN56_08180).
5) Dethiobiotin => Biotin. Dethiobiotin + Sulfur donor + 2 S-Adenosyl-L-methionine + 2 e- + 2 H+ <=> Biotin + 2 L-Methionine + 2 5'-Deoxyadenosine (R01078, EC 2.8.1.6). Catalysed by biotin synthase: EKN56_04470.

[Further reactions]
8-Amino-7-(carboxyamino)nonanoate => Dethiobiotin. 8-Amino-7-(carboxyamino)nonanoate + ATP <=> Dethiobiotin + ADP + Orthophosphate (R12934, EC 6.3.3.3). Catalysed by dethiobiotin synthetase: bioD.
Biotin => Biotinyl-5'-AMP. ATP + Biotin <=> Diphosphate + Biotinyl-5'-AMP (R01074, EC 6.3.4.15). Catalysed by BirA family transcriptional regulator, biotin operon repressor / biotin---[acetyl-CoA-carboxylase] ligase: birA (EKN56_18165).
Biotinyl-5'-AMP => Holo-[carboxylase]. Biotinyl-5'-AMP + Apo-[carboxylase] <=> AMP + Holo-[carboxylase] (R05145, EC 6.3.4.15). Catalysed by BirA family transcriptional regulator, biotin operon repressor / biotin---[acetyl-CoA-carboxylase] ligase: birA.
